AGORA2 Brachyspira aalborgi PC5538III lc: Pentose phosphate pathway
Organism: Brachyspira aalborgi PC5538III lc
16 reactions and 18 genes.

reaction | equation | compartment | EC | gene rule | PMID
Deoxyribokinase | ATP + 2-deoxy-D-ribose → 2-deoxy-D-ribose 5-phosphate(2-) + ADP + H+ | cytosol | 2.7.1.15 | Brachyspira_aalborgi_PC5538III_lc__.RAST.CDS.1237 | -
2-Deoxy-D-ribose-5-phosphate acetaldehyde-lyase | 2-deoxy-D-ribose 5-phosphate(2-) ⇌ Acetaldehyde + Glyceraldehyde 3-phosphate | cytosol | 4.1.2.4 | Brachyspira_aalborgi_PC5538III_lc__.RAST.CDS.1318 | -
2-dehydro-3-deoxy-D-gluconate-6-phosphate | 2-Dehydro-3-deoxy-D-gluconate 6-phosphate ⇌ Glyceraldehyde 3-phosphate + Pyruvate | cytosol | 4.1.2.14 | Brachyspira_aalborgi_PC5538III_lc__.RAST.CDS.774 and Brachyspira_aalborgi_PC5538III_lc__.RAST.CDS.774 | -
Transaldolase | Glyceraldehyde 3-phosphate + Sedoheptulose 7-phosphate ⇌ D-Erythrose 4-phosphate + D-Fructose 6-phosphate | cytosol | 2.2.1.2 | Brachyspira_aalborgi_PC5538III_lc__.RAST.CDS.588 | -
Sedoheptulose 1,7-bisphosphate D-glyceraldehyde-3-phosphate-lyase | Sedoheptulose 1,7-bisphosphate ⇌ Dihydroxyacetone phosphate + D-Erythrose 4-phosphate | cytosol | 4.1.2.13 | Brachyspira_aalborgi_PC5538III_lc__.RAST.CDS.2126 or Brachyspira_aalborgi_PC5538III_lc__.RAST.CDS.2217 | -
Transketolase | D-Erythrose 4-phosphate + D-xylulose 5-phosphate(2-) ⇌ D-Fructose 6-phosphate + Glyceraldehyde 3-phosphate | cytosol | 2.2.1.1 | Brachyspira_aalborgi_PC5538III_lc__.RAST.CDS.498 or Brachyspira_aalborgi_PC5538III_lc__.RAST.CDS.499 | -
Transketolase | alpha-D-Ribose 5-phosphate + D-xylulose 5-phosphate(2-) ⇌ Glyceraldehyde 3-phosphate + Sedoheptulose 7-phosphate | cytosol | 2.2.1.1 | Brachyspira_aalborgi_PC5538III_lc__.RAST.CDS.498 or Brachyspira_aalborgi_PC5538III_lc__.RAST.CDS.499 | -
ATPSedoheptulose 7-phosphate 1-phosphotransferase | ATP + Sedoheptulose 7-phosphate → ADP + H+ + Sedoheptulose 1,7-bisphosphate | cytosol | 2.7.1.11 | Brachyspira_aalborgi_PC5538III_lc__.RAST.CDS.2129 or Brachyspira_aalborgi_PC5538III_lc__.RAST.CDS.2514 | -
2-Deoxy-D-Ribose 1-Phosphate 1, 5-Phosphomutase Ec:5.4.2.7 | 2-Deoxy-D-ribose 1-phosphate ⇌ 2-deoxy-D-ribose 5-phosphate(2-) | cytosol | 5.4.2.7 | Brachyspira_aalborgi_PC5538III_lc__.RAST.CDS.2521 | -
Phosphopentomutase | alpha-D-Ribose 1-phosphate ⇌ alpha-D-Ribose 5-phosphate | cytosol | 5.4.2.-, 5.4.2.2, 5.4.2.7 | Brachyspira_aalborgi_PC5538III_lc__.RAST.CDS.2521 | -
Phosphoribosylpyrophosphate Synthetase | ATP + alpha-D-Ribose 5-phosphate ⇌ AMP + H+ + 5-Phospho-alpha-D-ribose 1-diphosphate | cytosol | 2.7.6.1 | Brachyspira_aalborgi_PC5538III_lc__.RAST.CDS.2500 | -
Ribose-5-Phosphate Isomerase | alpha-D-Ribose 5-phosphate ⇌ D-ribulose 5-phosphate(2-) | cytosol | 5.3.1.6 | Brachyspira_aalborgi_PC5538III_lc__.RAST.CDS.1707 or Brachyspira_aalborgi_PC5538III_lc__.RAST.CDS.123 | -
Ribulose 5-Phosphate 3-Epimerase | D-ribulose 5-phosphate(2-) ⇌ D-xylulose 5-phosphate(2-) | cytosol | 5.1.3.1 | Brachyspira_aalborgi_PC5538III_lc__.RAST.CDS.2529 or Brachyspira_aalborgi_PC5538III_lc__.RAST.CDS.634 | -
Ribokinase | ATP + D-ribose → ADP + H+ + alpha-D-Ribose 5-phosphate | cytosol | 2.7.1.15 | Brachyspira_aalborgi_PC5538III_lc__.RAST.CDS.1237 | -
D-Ribulokinase | ATP + D-ribulose → ADP + H+ + D-ribulose 5-phosphate(2-) | cytosol | 2.7.1.47 | Brachyspira_aalborgi_PC5538III_lc__.RAST.CDS.354 | -
Xylulokinase | ATP + D-xylulose → ADP + H+ + D-xylulose 5-phosphate(2-) | cytosol | 2.7.1.17 | Brachyspira_aalborgi_PC5538III_lc__.RAST.CDS.319 | -

Genes: Brachyspira_aalborgi_PC5538III_lc__.RAST.CDS.1237, Brachyspira_aalborgi_PC5538III_lc__.RAST.CDS.1318, Brachyspira_aalborgi_PC5538III_lc__.RAST.CDS.774, Brachyspira_aalborgi_PC5538III_lc__.RAST.CDS.2126, Brachyspira_aalborgi_PC5538III_lc__.RAST.CDS.2217, Brachyspira_aalborgi_PC5538III_lc__.RAST.CDS.2129, Brachyspira_aalborgi_PC5538III_lc__.RAST.CDS.2514, Brachyspira_aalborgi_PC5538III_lc__.RAST.CDS.2521, Brachyspira_aalborgi_PC5538III_lc__.RAST.CDS.2500, Brachyspira_aalborgi_PC5538III_lc__.RAST.CDS.354, Brachyspira_aalborgi_PC5538III_lc__.RAST.CDS.2529, Brachyspira_aalborgi_PC5538III_lc__.RAST.CDS.634, Brachyspira_aalborgi_PC5538III_lc__.RAST.CDS.1707, Brachyspira_aalborgi_PC5538III_lc__.RAST.CDS.123, Brachyspira_aalborgi_PC5538III_lc__.RAST.CDS.588, Brachyspira_aalborgi_PC5538III_lc__.RAST.CDS.498, Brachyspira_aalborgi_PC5538III_lc__.RAST.CDS.499, Brachyspira_aalborgi_PC5538III_lc__.RAST.CDS.319